Protein lipoylation via endogenous pathway in Dermacoccus nishinomiyaensis

Class: Protein modification. Proteins placed by automatic annotation (unreviewed entries).

Sub-pathway: protein N(6)-(lipoyl)lysine from octanoyl-[acyl-carrier-protein]
Step 1 of 2: lipoyl(octanoyl) transferase (EC 2.3.1.181). Genes: lipB (HX89_06020, A0A075JE58)
  octanoyl-[ACP] + L-lysyl-[protein] = N(6)-octanoyl-L-lysyl-[protein] + holo-[ACP] + H(+) [RHEA:17665]
Step 2 of 2: lipoyl synthase (EC 2.8.1.8). Genes: lipA (HX89_06015, A0A075JFK4)
  [[Fe-S] cluster scaffold protein carrying a second [4Fe-4S](2+) cluster] + N(6)-octanoyl-L-lysyl-[protein] + 2 oxidized [2Fe-2S]-[ferredoxin] + 2 S-adenosyl-L-methionine + 4 H(+) = [[Fe-S] cluster scaffold protein] + N(6)-[(R)-dihydrolipoyl]-L-lysyl-[protein] + 4 Fe(3+) + 2 hydrogen sulfide + 2 5'-deoxyadenosine + 2 L-methionine + 2 reduced [2Fe-2S]-[ferredoxin] [RHEA:16585]
